Sulfur metabolism in Monodon monoceros

Class: Energy metabolism. Proteins placed by automatic annotation (unreviewed entries).

Member: sulfite oxidase (EC 1.8.3.1). Genes: SUOX (A0A8C6CBD9)
  sulfite + O2 + H2O = sulfate + H2O2 [RHEA:24600]
